Pathway: Nonribosomal peptide structures - Bacillus infantis
KEGG pathway bif01054
Organism: Bacillus infantis (Prokaryotes > Bacteria > Bacilli > Bacillus)
Projected from a reference pathway through KEGG orthologs, so not all of it need apply to this organism.
Class: Metabolism > Metabolism of terpenoids and polyketides

Genes
  N288_10680: racemase [K01779; EC 5.1.1.13]
